A KEGG organism pathway
Organism: Lucilia cuprina (Australian sheep blowfly) (Eukaryotes > Animals > Insects > Diptera)
Projected from a reference pathway through KEGG orthologs, so not all of it need apply to this organism.
Only part of this genome's gene assignments is listed here.

## Reactions
[Protein]-L-serine + UDP-N-acetyl-D-galactosamine => Tn antigen. UDP-N-acetyl-D-galactosamine + [Protein]-L-serine <=> UDP + Tn antigen (R05907, EC 2.4.1.41). Catalysed by polypeptide N-acetylgalactosaminyltransferase: Pgant6 (111674861), Pgant3 (111675382), Pgant35A (111677694), 111679283, 111679302, Pgant7 (111681465), 111683012, Pgant2 (111685252), 111685292, 111685580, 111688516, Pgant1 (111688745), Pgant8 (111689433).
Tn antigen => Thomsen-Friedenreich antigen. UDP-D-galactose + Tn antigen <=> UDP + Thomsen-Friedenreich antigen (R05908, EC 2.4.1.122). Catalysed by glycoprotein-N-acetylgalactosamine 3-beta-galactosyltransferase: 111682948, 111682949, 111691051, 111691062, 111691084.

Name of this pathway: Mucin type O-glycan biosynthesis - Lucilia cuprina (Australian sheep blowfly)
KEGG pathway lcq00512
Class: Metabolism > Glycan biosynthesis and metabolism
